(R)-pantothenate biosynthesis in Gordonia neofelifaecis NRRL B-59395

Class: Cofactor biosynthesis. Proteins placed by automatic annotation (unreviewed entries).

Sub-pathway: (R)-pantoate from 3-methyl-2-oxobutanoate
Step 1 of 2: 3-methyl-2-oxobutanoate hydroxymethyltransferase (EC 2.1.2.11). Genes: panB (SCNU_06055, F1YHE3)
  (6R)-5,10-methylene-5,6,7,8-tetrahydrofolate + 3-methyl-2-oxobutanoate + H2O = 2-dehydropantoate + (6S)-5,6,7,8-tetrahydrofolate [RHEA:11824]
Step 2 of 2: 2-dehydropantoate 2-reductase (EC 1.1.1.169). Genes: SCNU_15754 (F1YME2)
  (R)-pantoate + NADP(+) = 2-dehydropantoate + NADPH + H(+) [RHEA:16233]

Sub-pathway: beta-alanine from L-aspartate
Step 1 of 1: aspartate 1-decarboxylase (EC 4.1.1.11). Genes: panD (SCNU_14134, F1YLN5)
  L-aspartate + H(+) = beta-alanine + CO2 [RHEA:19497]

Sub-pathway: (R)-pantothenate from (R)-pantoate and beta-alanine
Step 1 of 1: pantoate--beta-alanine ligase (AMP-forming) (EC 6.3.2.1). Genes: panC (SCNU_14139, F1YLN6)
  (R)-pantoate + beta-alanine + ATP = (R)-pantothenate + AMP + diphosphate + H(+) [RHEA:10912]
